Pathway: D-Amino acid metabolism - Zobellia laminariae
KEGG pathway zla00470
Organism: Zobellia laminariae (Prokaryotes > Bacteria > Bacteroidota > Zobellia)
The steps and any description are KEGG's general ones. This genome's genes are matched to them by orthology.
Only part of this genome's gene assignments is listed here.
Class: Metabolism > Metabolism of other amino acids

[Hydroxyproline degradation, trans-4-hydroxy-L-proline => 2-oxoglutarate (module M00948, partly present)]
1) Hydroxyproline <=> cis-4-Hydroxy-D-proline (R03296, EC 5.1.1.8). Catalysed by 4-hydroxyproline epimerase: Q5W13_18810.
2) cis-4-Hydroxy-D-proline => 1-Pyrroline-4-hydroxy-2-carboxylate. Reaction R11428.
3) 1-Pyrroline-4-hydroxy-2-carboxylate => 2,5-Dioxopentanoate. Reaction R02280.
4) 2,5-Dioxopentanoate => 2-Oxoglutarate. 2,5-Dioxopentanoate + NADP+ + H2O <=> 2-Oxoglutarate + NADPH + H+ (R00264, EC 1.2.1.26). Catalysed by 2,5-dioxopentanoate dehydrogenase: Q5W13_18805.

[Further reactions]
* L-Arginine <=> D-Arginine (R00567, EC 5.1.1.10). Catalysed by amino-acid racemase: Q5W13_21320.
* L-Alanine <=> D-Alanine (R00401, EC 5.1.1.1). Catalysed by alanine racemase: alr (Q5W13_07520).
* L-Glutamine <=> D-Glutamine (R00579, EC 5.1.1.10). Catalysed by amino-acid racemase: Q5W13_21320.
* N-Acetyl-D-glutamate <=> N-Acetyl-L-glutamate (R13097, EC 5.1.1.25). Catalysed by L-Ala-D/L-Glu epimerase / N-acetyl-D-glutamate racemase: Q5W13_16345.
* L-Glutamate <=> D-Glutamate (R00260, EC 5.1.1.3). Catalysed by glutamate racemase: murI (Q5W13_04295).
* L-Serine <=> D-Serine (R00589, EC 5.1.1.10). Catalysed by amino-acid racemase: Q5W13_21320.
* L-Ornithine <=> D-Ornithine (R00672, EC 5.1.1.10). Catalysed by amino-acid racemase: Q5W13_21320.
* L-Cysteine <=> D-Cysteine (R00903, EC 5.1.1.10). Catalysed by amino-acid racemase: Q5W13_21320.
* LL-2,6-Diaminoheptanedioate <=> meso-2,6-Diaminoheptanedioate (R02735, EC 5.1.1.7). Catalysed by diaminopimelate epimerase: dapF (Q5W13_17210).
* meso-2,6-Diaminoheptanedioate => L-Lysine. meso-2,6-Diaminoheptanedioate <=> L-Lysine + CO2 (R00451, EC 4.1.1.20). Catalysed by diaminopimelate decarboxylase: lysA (Q5W13_14295).
* L-Lysine <=> D-Lysine (R00460, EC 5.1.1.10). Catalysed by amino-acid racemase: Q5W13_21320.
